Organism: Geoalkalibacter subterraneus. Proteins placed by automatic annotation (unreviewed entries).

Sub-pathway: D-glycero-alpha-D-manno-heptose 7-phosphate and D-glycero-beta-D-manno-heptose 7-phosphate from sedoheptulose 7-phosphate
Step 1 of 1: D-sedoheptulose-7-phosphate isomerase (EC 5.3.1.28). Genes: gmhA (GSUB_10395, A0A0B5FFF7)
  2 D-sedoheptulose 7-phosphate = D-glycero-alpha-D-manno-heptose 7-phosphate + D-glycero-beta-D-manno-heptose 7-phosphate [RHEA:27489]

Pathway: D-glycero-D-manno-heptose 7-phosphate biosynthesis (carbohydrate biosynthesis) in Geoalkalibacter subterraneus.
